Organism: Verruconis gallopava. Proteins placed by automatic annotation (unreviewed entries).

Member: tRNA (guanine(46)-N(7))-methyltransferase (EC 2.1.1.33). Genes: TRM8 (PV09_09338, A0A0D1YDS7)
  guanosine(46) in tRNA + S-adenosyl-L-methionine = N(7)-methylguanosine(46) in tRNA + S-adenosyl-L-homocysteine [RHEA:42708]
Other members. Genes: PV09_07494 (A0A0D1YJC4)

Pathway: N(7)-methylguanine-tRNA biosynthesis (trna modification) in Verruconis gallopava.
